Phosphatidylinositol signaling pathway in Otolemur garnettii

Class: Signal transduction. Proteins placed by automatic annotation (unreviewed entries).

Member. Genes: ENSOGAG00000011474.2 (H0X4W6)
  1D-myo-inositol 3,4-bisphosphate + H2O = 1D-myo-inositol 3-phosphate + phosphate [RHEA:43388]
  1D-myo-inositol 1,3,4-trisphosphate + H2O = 1D-myo-inositol 1,3-bisphosphate + phosphate [RHEA:43392]
